CTP biosynthesis via salvage pathway in Halogeometricum rufum

Class: Pyrimidine metabolism. Proteins placed by automatic annotation (unreviewed entries).

Sub-pathway: CTP from cytidine
Step 1 of 3: uridine/cytidine kinase (EC 2.7.1.48). Genes: udk (SAMN04487947_2146, A0A1I6HJV3)
  cytidine + ATP = CMP + ADP + H(+) [RHEA:24674]
  uridine + ATP = UMP + ADP + H(+) [RHEA:16825]
